MapMan bin: Protein homeostasis > autophagy > phagophore expansion > ATG8-binding cargo receptor activities > cargo receptor protein (PUX7/8/9/13)
Species: Eragrostis curvula
Database: MapMan bin assignment (PLAZA 5.0)
Identifier: 19.3.3.1.4
Parent bin: Protein homeostasis > autophagy > phagophore expansion > ATG8-binding cargo receptor activities

Genes assigned to this bin (4):
EJB05_40071, EJB05_42275, EJB05_47832, EJB05_57177
